Riboflavin/FAD biosynthesis in Picrophilus oshimae DSM 9789 DSM 9790

Genome GCF_000008265.1 (Thermoplasmatota); 7 of 12 orthologous groups present.

- ribA, GTP cyclohydrolase II (COG0807; EC 3.5.4.25): PTO_RS02995 (WP_011177371.1, 192 aa)
- RibD2, 5-amino-6-(5-phosphoribosylamino)uracil reductase (COG1985; EC 1.1.1.193): PTO_RS03755 (WP_011177511.1, 185 aa)
- RibB, 3,4-dihydroxy-2-butanone 4-phosphate synthase (COG0108; EC 4.1.99.12): PTO_RS03765 (WP_011177513.1, 223 aa)
- RibE, 6,7-dimethyl-8-ribityllumazine synthase (COG0054; EC 2.5.1.78): PTO_RS03775 (WP_011177515.1, 136 aa)
- RibCA, Archaeal riboflavin synthase (COG1731; EC 2.5.1.9): PTO_RS03770 (WP_011177514.1, 159 aa)
- RifK, Archaeal riboflavin kinase (COG1339; EC 2.7.1.161): PTO_RS05120 (WP_011177770.1, 221 aa)
- RibL, FAD synthase (COG0615; EC 2.7.7.2): PTO_RS05325 (WP_011177811.1, 139 aa)
Not found in this genome: gch3 (COG2429), ArfB (COG1402), RibD1 (COG0117), RibC (COG0307), RibF1 (COG0196)
